Organism: Oryza sativa Japonica Group
Source: MapMan bin assignment (MapMan store resource 541)

Genes assigned to this bin (4):
LOC4328053 LOC4336982 LOC4336983 LOC4344928

MapMan bin: Amino acid metabolism > amino acid degradation > gamma-aminobutyrate (GABA) > gamma-aminobutyric acid pyruvate transaminase
Identifier: 4.6.2.1
Parent bin: Amino acid metabolism > amino acid degradation > gamma-aminobutyrate (GABA)
